One subsystem of EMBL GEMs Amycolatopsis xylanica CPCC 202699, a genome-scale metabolic model of Amycolatopsis xylanica CPCC 202699: 5 reactions and 11 genes.
The model file names no subsystems; reactions are grouped by the subsystem or pathway that their identifiers have in BiGG, VMH, KEGG or MetaCyc, so a group may be only a fragment of its pathway.

1. Isobutyryl-CoA mutase, EC 5.4.99.13
   Butanoyl-CoA <=> Isobutyryl-CoA  (cytosol)
   Genes: WP_091289519.1 and WP_091294241.1

2. Inositol 2-dehydrogenase, EC 1.1.1.18
   Myo-Inositol + NAD+ => H+ + NADH + 2-Inosose  (cytosol)
   Genes: WP_091294210.1 or WP_091296065.1 or WP_091297253.1

3. 3-oxoacid CoA-transferase (Succinyl-CoA: acetoacetate), EC 2.8.3.5
   Acetoacetate + Succinyl-CoA => Acetoacetyl-CoA + Succinate  (cytosol)
   Genes: WP_091287676.1 and WP_091287677.1

4. Fumarate reductase / succinate dehydrogenase (irreversible) (periplasmic, membrane potential dissipating)
   Menaquinone 8 [cytosol] + Succinate [cytosol] + 2 H+ [periplasm] => Fumarate [cytosol] + 2 H+ [cytosol] + Menaquinol 8 [cytosol]
   Genes: WP_091290508.1 and WP_091290509.1 and WP_091291861.1

5. Pyruvate,phosphate dikinase., EC 2.7.9.1
   ATP + Phosphate + Pyruvate => AMP + H+ + Phosphoenolpyruvate + Diphosphate  (cytosol)
   Genes: WP_091295572.1

Subsystem: Central Metabolism